Organism: Colletotrichum nymphaeae SA-01. Proteins placed by automatic annotation (unreviewed entries).

Member: acyl-CoA oxidase (EC 1.3.3.6). Genes: CNYM01_10165 (A0A135STZ8)
  a 2,3-saturated acyl-CoA + O2 = a (2E)-enoyl-CoA + H2O2 [RHEA:38959]

Pathway: peroxisomal fatty acid beta-oxidation (lipid metabolism) in Colletotrichum nymphaeae SA-01.
